Lyases: carbon-sulfur lyases (EC 4.4) in the metabolic network rhea_BORBU of Borreliella burgdorferi (strain ATCC 35210 / DSM 4680 / CIP 102532 / B31) (Borrelia burgdorferi)

- S-ribosylhomocysteine lyase: (S)-4,5-dihydroxypentane-2,3-dione + L-homocysteine <=> S-(5-deoxy-D-ribos-5-yl)-L-homocysteine [generic compartment 1]. Genes: BB_0377. EC 4.4.1.21
